Gluconeogenesis in Weissella koreensis KACC 15510

Genome GCF_000219805.1 (Bacilli); 1 of 6 orthologous groups present.

- SuhB, Archaeal fructose-1,6-bisphosphatase (COG0483; EC 3.1.3.11): WKK_RS00450 (WP_006845477.1, 265 aa)
  beta-D-fructose 1,6-bisphosphate + H2O = beta-D-fructose 6-phosphate + phosphate
Not found in this genome: PpsA (COG0574), PckA (COG1866), PckG (COG1274), Fbp (COG0158), FbpC (COG3855)
